A KEGG organism pathway
Organism: Jeotgalibaca ciconiae (Prokaryotes > Bacteria > Bacilli > Jeotgalibaca)
Projected from a reference pathway through KEGG orthologs, so not all of it need apply to this organism.

Genes
* EJN90_03390: beta-galactosidase [K01190; EC 3.2.1.23]
* EJN90_03755: beta-galactosidase [K01190; EC 3.2.1.23]
* EJN90_03875: beta-galactosidase [K01190; EC 3.2.1.23]
* EJN90_09740: hypothetical protein [K01191; EC 3.2.1.24]

Name of this pathway: Other glycan degradation - Jeotgalibaca ciconiae
KEGG pathway jeh00511
Class: Metabolism > Glycan biosynthesis and metabolism
